MapMan bin: Protein degradation > N-end rule pathway of targeted proteolysis > N-recognin-mediated ubiquitination
Species: Arabidopsis thaliana
Database: MapMan bin assignment (Mercator4 X4, Ensembl Plants 39)
Identifier: 19.3.2
Parent bin: Protein degradation > N-end rule pathway of targeted proteolysis
Child terms with annotated genes: Protein degradation > N-end rule pathway of targeted proteolysis > N-recognin-mediated ubiquitination > type-I-residues E3 ubiquitin ligase (PRT6) (1); Protein degradation > N-end rule pathway of targeted proteolysis > N-recognin-mediated ubiquitination > type-II-residues E3 ubiquitin ligase (PRT1) (1)

Protein degradation > N-end rule pathway of targeted proteolysis > N-recognin-mediated ubiquitination > type-I-residues E3 ubiquitin ligase (PRT6) (1):
PRT6

Protein degradation > N-end rule pathway of targeted proteolysis > N-recognin-mediated ubiquitination > type-II-residues E3 ubiquitin ligase (PRT1) (1):
PRT1
